# C5-Branched dibasic acid metabolism - Candidatus Nitrosopumilus sediminis
KEGG pathway nir00660
Organism: Candidatus Nitrosopumilus sediminis (Prokaryotes > Archaea > Nitrososphaerota > Nitrosopumilus)
The steps and any description are KEGG's general ones. This genome's genes are matched to them by orthology.
Class: Metabolism > Carbohydrate metabolism

Isoleucine biosynthesis, pyruvate => 2-oxobutanoate (module M00535, partly present)
Step 1: Pyruvate => (R)-2-Methylmalate. Reaction R07399. No gene is listed for this step.
Step 2: (R)-2-Methylmalate <=> 2-Methylmaleate. (R)-2-Methylmalate <=> 2-Methylmaleate + H2O (R03896, EC 4.2.1.35). Catalysed by 3-isopropylmalate/(R)-2-methylmalate dehydratase large subunit: NSED_02185, NSED_02195; 3-isopropylmalate/(R)-2-methylmalate dehydratase small subunit: NSED_02200, NSED_02190.
Step 3: 2-Methylmaleate <=> D-erythro-3-Methylmalate. 2-Methylmaleate + H2O <=> D-erythro-3-Methylmalate (R03898, EC 4.2.1.35). Catalysed by 3-isopropylmalate/(R)-2-methylmalate dehydratase large subunit: NSED_02185, NSED_02195; 3-isopropylmalate/(R)-2-methylmalate dehydratase small subunit: NSED_02200, NSED_02190.
Step 4: D-erythro-3-Methylmalate <=> 2-Oxobutanoate. 2-Oxobutanoate + CO2 + NADH + H+ <=> D-erythro-3-Methylmalate + NAD+ (R00994, EC 1.1.1.85). Catalysed by 3-isopropylmalate dehydrogenase: NSED_06255.

Further reactions
  Pyruvate => (S)-2-Acetolactate. (S)-2-Acetolactate + CO2 <=> 2 Pyruvate (R00226, EC 2.2.1.6). Catalysed by acetolactate synthase I/II/III large subunit: NSED_06270; acetolactate synthase I/III small subunit: NSED_06265.
  Itaconate <=> Itaconyl-CoA. ATP + Itaconate + CoA <=> ADP + Orthophosphate + Itaconyl-CoA (R02404, EC 6.2.1.5). Catalysed by succinyl-CoA synthetase alpha subunit: NSED_06510; succinyl-CoA synthetase beta subunit: NSED_06505.
